ZNF542P: predicted functional interactions
Reactome functional interaction network. Organism: Homo sapiens.

- ZNF542P has a predicted functional interaction (classifier score) with ZNF582 (0.90).